Pathway: Glycerolipid metabolism - Selenomonas sputigena
KEGG pathway ssg00561
Organism: Selenomonas sputigena (Prokaryotes > Bacteria > other Bacillota > Selenomonas)
Derived from the reference map by orthology, which does not show that the pathway is active here.
Class: Metabolism > Lipid metabolism

Reactions
  1-Acyl-sn-glycerol 3-phosphate => Phosphatidate. Phosphatidate + CoA <=> 1-Acyl-sn-glycerol 3-phosphate + Acyl-CoA (R02241, EC 2.3.1.51). Catalysed by 1-acyl-sn-glycerol-3-phosphate acyltransferase: Selsp_1246.
  Glycerol => sn-Glycerol 3-phosphate. ATP + Glycerol <=> ADP + sn-Glycerol 3-phosphate (R00847, EC 2.7.1.30). Catalysed by glycerol kinase: Selsp_1920, Selsp_1922.
  Acyl phosphate + sn-Glycerol 3-phosphate => 1-Acyl-sn-glycerol 3-phosphate. Acyl phosphate + sn-Glycerol 3-phosphate <=> 1-Acyl-sn-glycerol 3-phosphate + Orthophosphate (R12241, EC 2.3.1.275). Catalysed by acyl phosphate:glycerol-3-phosphate acyltransferase: Selsp_1241.
  1,2-Diacyl-sn-glycerol => 3-D-Glucosyl-1,2-diacylglycerol. UDP-glucose + 1,2-Diacyl-sn-glycerol <=> UDP + 3-D-Glucosyl-1,2-diacylglycerol (R02689, EC 2.4.1.315). Catalysed by processive 1,2-diacylglycerol beta-glucosyltransferase: Selsp_0882.
  3-D-Glucosyl-1,2-diacylglycerol => Diglucosyldiacylglycerol. 3-D-Glucosyl-1,2-diacylglycerol + UDP-glucose <=> Diglucosyldiacylglycerol + UDP (R04377, EC 2.4.1.315). Catalysed by processive 1,2-diacylglycerol beta-glucosyltransferase: Selsp_0882.
  Digalactosyl-diacylglycerol => 1,2-Diacyl-3-beta-D-galactosyl-sn-glycerol. Digalactosyl-diacylglycerol + H2O <=> 1,2-Diacyl-3-beta-D-galactosyl-sn-glycerol + D-Galactose (R04470, EC 3.2.1.22). Catalysed by alpha-galactosidase: Selsp_1874.
  Glycerone => Glycerone phosphate. Phosphoenolpyruvate + Glycerone <=> Pyruvate + Glycerone phosphate (R01012, EC 2.7.1.121). Catalysed by phosphoenolpyruvate---glycerone phosphotransferase subunit DhaL: Selsp_0010; phosphoenolpyruvate---glycerone phosphotransferase subunit DhaM: Selsp_0009.
  D-Glycerate => 2-Phospho-D-glycerate. D-Glycerate + ATP <=> 2-Phospho-D-glycerate + ADP (R08572, EC 2.7.1.165). Catalysed by glycerate 2-kinase: Selsp_0613.
  Acyl-[acyl-carrier protein] => Acyl phosphate. Acyl-[acyl-carrier protein] + Orthophosphate <=> Acyl phosphate + Acyl-carrier protein (R12240, EC 2.3.1.274). Catalysed by phosphate acyltransferase: Selsp_1730.

Compounds on the reference map, across all species
UDP-glucose; Acyl-CoA; sn-Glycerol 3-phosphate; D-Glucose 1-phosphate; Glycerone phosphate; Glycerol; Fatty acid; Acyl-[acyl-carrier protein]; Glycerone; 3-Phospho-D-glycerate; D-Glycerate; Phosphatidate; Triacylglycerol; D-Glyceraldehyde; 2-Phospho-D-glycerate; 1,2-Diacyl-sn-glycerol; 1-Acyl-sn-glycerol 3-phosphate; 3-Hydroxypropanal; 1-Acylglycerol; Acyl phosphate; Propane-1,3-diol; 1,2-Diacyl-3-beta-D-galactosyl-sn-glycerol; 3-D-Glucosyl-1,2-diacylglycerol; 2-Acyl-3-O-(beta-D-galactosyl)-sn-glycerol; 1,2-Diacyl-3-[3-(alpha-D-N-acetylneuraminyl)-beta-D-galactosyl]-sn-glycerol; 3-beta-D-Galactosyl-sn-glycerol; Digalactosyl-diacylglycerol; Acyl1-monogalactosyl-diacylglycerol; Diglucosyldiacylglycerol; Glycerophosphoglycoglycerolipid; Lipoteichoic acid; 1,2-Diacyl-3-alpha-D-glucosyl-sn-glycerol; alpha-Kojibiosyldiacylglycerol; UDP-6-sulfoquinovose; Sulfoquinovosyldiacylglycerol; Glycerophosphoglycoglycerolipid; Lipoteichoic acid; 1,2-Diacyl-3-O-[beta-D-galactosyl-(1->6)-beta-D-galactosyl]-sn-glycerol

Related pathways
  Glycolysis / Gluconeogenesis; Glycerophospholipid metabolism
